Organism: Thalassospira xianhensis MCCC 1A02616. Proteins placed by automatic annotation (unreviewed entries).

Sub-pathway: ADP-L-glycero-beta-D-manno-heptose from D-glycero-beta-D-manno-heptose 7-phosphate
Step 1 of 4: D-glycero-beta-D-manno-heptose-7-phosphate kinase (EC 2.7.1.167); D-glycero-beta-D-manno-heptose 1-phosphate adenylyltransferase (EC 2.7.7.70). Genes: hldE (TH5_10110, A0A367UD78)
  D-glycero-beta-D-manno-heptose 7-phosphate + ATP = D-glycero-beta-D-manno-heptose 1,7-bisphosphate + ADP + H(+) [RHEA:27473]
  D-glycero-beta-D-manno-heptose 1-phosphate + ATP + H(+) = ADP-D-glycero-beta-D-manno-heptose + diphosphate [RHEA:27465]
Step 4 of 4: ADP-glyceromanno-heptose 6-epimerase (EC 5.1.3.20). Genes: hldD (TH5_03270, A0A367UJC9)
  ADP-D-glycero-beta-D-manno-heptose = ADP-L-glycero-beta-D-manno-heptose [RHEA:17577]

Pathway: ADP-L-glycero-beta-D-manno-heptose biosynthesis (nucleotide-sugar biosynthesis) in Thalassospira xianhensis MCCC 1A02616.
